# Aminobenzoate degradation - Sphaerotilus sulfidivorans
KEGG pathway snn00627
Organism: Sphaerotilus sulfidivorans (Prokaryotes > Bacteria > Betaproteobacteria > Sphaerotilus)
Projected from a reference pathway through KEGG orthologs, so not all of it need apply to this organism.
Class: Metabolism > Xenobiotics biodegradation and metabolism

## Reactions
- Benzoate => Benzoyl-CoA. ATP + Benzoate + CoA <=> AMP + Diphosphate + Benzoyl-CoA (R01422, EC 6.2.1.25). Catalysed by benzoate-CoA ligase: EWH46_00425.
- Vanillate => 3,4-Dihydroxybenzoate. Vanillate + Oxygen + NADH + H+ <=> 3,4-Dihydroxybenzoate + NAD+ + H2O + Formaldehyde (R05274, EC 1.14.13.82). Catalysed by vanillate monooxygenase: EWH46_19805; vanillate monooxygenase ferredoxin subunit: EWH46_19810, EWH46_19280.
- 3,4-Dihydroxybenzoate => 4-Carboxy-2-hydroxymuconate semialdehyde. 3,4-Dihydroxybenzoate + Oxygen <=> 4-Carboxy-2-hydroxymuconate semialdehyde (R01632, EC 1.13.11.8). Catalysed by protocatechuate 4,5-dioxygenase, alpha chain: ligA (EWH46_19140); protocatechuate 4,5-dioxygenase, beta chain: EWH46_19145.
- Phenol => 4-Hydroxybenzoate. 4-Hydroxybenzoate <=> Phenol + CO2 (R01238, EC 4.1.1.61). Catalysed by flavin prenyltransferase: EWH46_02835.
- Crotonoyl-CoA => (S)-3-Hydroxybutanoyl-CoA. (S)-3-Hydroxybutanoyl-CoA <=> Crotonoyl-CoA + H2O (R03026, EC 4.2.1.17). Catalysed by enoyl-CoA hydratase: EWH46_01130, EWH46_19535.
- 3-O-Methylgallate => 2-Pyrone-4,6-dicarboxylate. 3-O-Methylgallate + Oxygen <=> 2-Pyrone-4,6-dicarboxylate + Methanol (R04280, EC 1.13.11.8). Catalysed by protocatechuate 4,5-dioxygenase, alpha chain: ligA; protocatechuate 4,5-dioxygenase, beta chain: EWH46_19145.
- 2-Pyrone-4,6-dicarboxylate => (1E)-4-Oxobut-1-ene-1,2,4-tricarboxylate. 2-Pyrone-4,6-dicarboxylate + H2O <=> (1E)-4-Oxobut-1-ene-1,2,4-tricarboxylate (R04277, EC 3.1.1.57). Catalysed by 2-pyrone-4,6-dicarboxylate lactonase: EWH46_19135.
- Gallate => (1E)-4-Oxobut-1-ene-1,2,4-tricarboxylate. Gallate + Oxygen <=> (1E)-4-Oxobut-1-ene-1,2,4-tricarboxylate (R09565, EC 1.13.11.8). Catalysed by protocatechuate 4,5-dioxygenase, alpha chain: ligA; protocatechuate 4,5-dioxygenase, beta chain: EWH46_19145.
- 3-O-Methylgallate => 4-Carboxy-2-hydroxy-6-methoxy-6-oxohexa-2,4-dienoate. 3-O-Methylgallate + Oxygen <=> 4-Carboxy-2-hydroxy-6-methoxy-6-oxohexa-2,4-dienoate (R09272, EC 1.13.11.8). Catalysed by protocatechuate 4,5-dioxygenase, alpha chain: ligA; protocatechuate 4,5-dioxygenase, beta chain: EWH46_19145.
- 2-Hydroxy-2-hydropyrone-4,6-dicarboxylate + NAD+ <=> 2-Pyrone-4,6-dicarboxylate + NADH + H+ (R04278, EC 1.1.1.312). Catalysed by 2-hydroxy-4-carboxymuconate semialdehyde hemiacetal dehydrogenase: EWH46_19150.
- 2-Hydroxy-2-hydropyrone-4,6-dicarboxylate + NADP+ <=> 2-Pyrone-4,6-dicarboxylate + NADPH + H+ (R04279, EC 1.1.1.312). Catalysed by 2-hydroxy-4-carboxymuconate semialdehyde hemiacetal dehydrogenase: EWH46_19150.
